formaldehyde oxidation II (glutathione-dependent)

Organism: Panicum hallii
Source: PhalliiCyc enzyme list, placed on PMN pathways by enzyme name (computationally predicted pathway/genome database)

Steps:
1. formaldehyde + glutathione => S-(hydroxymethyl)glutathione (EC 4.4.1.22; RXN-2961; spontaneous)
2. S-(hydroxymethyl)glutathione + NAD(P)+ => S-formylglutathione + NAD(P)H + H+ (EC 1.1.1.284; RXN-2962)
   enzyme: S-(hydroxymethyl)glutathione dehydrogenase, encoded by Pahal.1G445100
3. S-formylglutathione + H2O => H+ + formate + glutathione (EC 3.1.2.12; S-FORMYLGLUTATHIONE-HYDROLASE-RXN)
   enzyme: S-formylglutathione hydrolase, encoded by Pahal.5G024400

Genes (2): Pahal.1G445100, Pahal.5G024400

Identifier: PWY-1801
Synonyms: formaldehyde oxidation II (GSH-dependent)
Pathway class: Formaldehyde Oxidation
Evidence in the reference record: experimental

Summary (from the reference record of this pathway):
This pathway is required for the detoxification of formaldehyde and occurs in both bacteria and eukaryotes. Two enzymes involved in this pathway have been characterized in Arabidopsis thaliana: S-formylglutathione hydrolase [PMID 11888210] and glutathione-dependent formaldehyde dehydrogenase [PMID 8944774, 17087482].
